MapMan bin: Protein modification > phosphorylation > protein serine/threonine phosphatase superfamily > PPM/PP2C Mn/Mg-dependent phosphatase families > clade H phosphatase
Species: Digitaria exilis
Database: MapMan bin assignment (PLAZA 5.0)
Identifier: 18.4.25.2.8
Parent bin: Protein modification > phosphorylation > protein serine/threonine phosphatase superfamily > PPM/PP2C Mn/Mg-dependent phosphatase families

Genes assigned to this bin (14):
- Dexi2B01G0018440
- Dexi5A01G0016320
- Dexi1A01G0017830
- Dexi7A01G0008090
- Dexi9B01G0037030
- Dexi9B01G0032200
- Dexi1B01G0016670
- Dexi7B01G0008940
- Dexi5B01G0016610
- Dexi2A01G0037310
- Dexi2B01G0036320
- Dexi9A01G0038090
- Dexi9A01G0033370
- Dexi2A01G0019690
